# Cysteine and methionine metabolism - Aerococcus christensenii
KEGG pathway acg00270
Organism: Aerococcus christensenii (Prokaryotes > Bacteria > Bacilli > Aerococcus)
Projected from a reference pathway through KEGG orthologs, so not all of it need apply to this organism.
Class: Metabolism > Amino acid metabolism

Cysteine biosynthesis, serine => cysteine (module M00021, complete in this genome):
(1) L-Serine <=> O-Acetyl-L-serine. L-Serine + Acetyl-CoA <=> O-Acetyl-L-serine + CoA (R00586, EC 2.3.1.30). Catalysed by serine O-acetyltransferase: AWM71_03145.
(2) O-Acetyl-L-serine + Hydrogen sulfide => L-Cysteine. O-Acetyl-L-serine + Hydrogen sulfide <=> L-Cysteine + Acetate (R00897, EC 2.5.1.47). Catalysed by cysteine synthase: AWM71_03140.

Methionine biosynthesis, aspartate => homoserine => methionine (module M00017, partly present):
(1) L-Aspartate => 4-Phospho-L-aspartate. ATP + L-Aspartate <=> ADP + 4-Phospho-L-aspartate (R00480, EC 2.7.2.4). Catalysed by aspartate kinase: AWM71_06210.
(2) 4-Phospho-L-aspartate => L-Aspartate 4-semialdehyde. L-Aspartate 4-semialdehyde + Orthophosphate + NADP+ <=> 4-Phospho-L-aspartate + NADPH + H+ (R02291, EC 1.2.1.11). Catalysed by aspartate-semialdehyde dehydrogenase: AWM71_01655.
(3) L-Aspartate 4-semialdehyde <=> L-Homoserine. L-Homoserine + NAD+ <=> L-Aspartate 4-semialdehyde + NADH + H+ (R01773, EC 1.1.1.3). Catalysed by homoserine dehydrogenase: AWM71_05855. Alternatively: L-Homoserine + NADP+ <=> L-Aspartate 4-semialdehyde + NADPH + H+ (R01775, EC 1.1.1.3). Catalysed by homoserine dehydrogenase: AWM71_05855.
(4) L-Homoserine <=> O-Succinyl-L-homoserine. Succinyl-CoA + L-Homoserine <=> CoA + O-Succinyl-L-homoserine (R01777, EC 2.3.1.46). Catalysed by homoserine O-succinyltransferase/O-acetyltransferase: AWM71_05625.
(5) O-Succinyl-L-homoserine => L-Cystathionine. Reaction R03260. No gene is listed for this step.
(6) From the product of step 3: L-Homoserine => O-Phospho-L-homoserine. ATP + L-Homoserine <=> ADP + O-Phospho-L-homoserine (R01771, EC 2.7.1.39). Catalysed by homoserine kinase: AWM71_05860.
(7) O-Phospho-L-homoserine => L-Cystathionine. Reaction R13363. No gene is listed for this step.
(8) L-Cystathionine => L-Homocysteine. Reaction R01286. No gene is listed for this step.
(9) L-Homocysteine => L-Methionine. 5-Methyltetrahydropteroyltri-L-glutamate + L-Homocysteine <=> Tetrahydropteroyltri-L-glutamate + L-Methionine (R04405, EC 2.1.1.14). Catalysed by 5-methyltetrahydropteroyltriglutamate--homocysteine methyltransferase: AWM71_02515.

Cysteine biosynthesis, methionine => cysteine (module M00609, partly present):
(1) L-Methionine => S-Adenosyl-L-methionine. Orthophosphate + Diphosphate + S-Adenosyl-L-methionine <=> ATP + L-Methionine + H2O (R00177, EC 2.5.1.6). Catalysed by S-adenosylmethionine synthetase: AWM71_01860.
(2) S-Adenosyl-L-methionine => S-Adenosyl-L-homocysteine. Reaction R10404. No gene is listed for this step.
(3) S-Adenosyl-L-homocysteine => S-Ribosyl-L-homocysteine. S-Adenosyl-L-homocysteine + H2O <=> S-Ribosyl-L-homocysteine + Adenine (R00194, EC 3.2.2.9). Catalysed by adenosylhomocysteine nucleosidase: AWM71_00775.
(4) S-Ribosyl-L-homocysteine => L-Homocysteine. S-Ribosyl-L-homocysteine <=> (S)-4,5-Dihydroxypentane-2,3-dione + L-Homocysteine (R01291, EC 4.4.1.21). Catalysed by S-ribosylhomocysteine lyase: AWM71_02850.
(5) L-Homocysteine => L-Cystathionine. Reaction R10305. No gene is listed for this step.
(6) L-Cystathionine <=> L-Cysteine. Reaction R01001. No gene is listed for this step.

Further reactions:
* 5'-Methylthioadenosine => 5-Methylthio-D-ribose. 5'-Methylthioadenosine + H2O <=> Adenine + 5-Methylthio-D-ribose (R01401, EC 3.2.2.9). Catalysed by adenosylhomocysteine nucleosidase: AWM71_00775.
* 5'-Methylthioadenosine => S-Methyl-5-thio-D-ribose 1-phosphate. 5'-Methylthioadenosine + Orthophosphate <=> Adenine + S-Methyl-5-thio-D-ribose 1-phosphate (R01402, EC 2.4.2.28). Catalysed by purine-nucleoside/S-methyl-5'-thioadenosine phosphorylase / adenosine deaminase: AWM71_03465.
* L-Homoserine => O-Acetyl-L-homoserine. Acetyl-CoA + L-Homoserine <=> CoA + O-Acetyl-L-homoserine (R01776, EC 2.3.1.31). Catalysed by homoserine O-succinyltransferase/O-acetyltransferase: AWM71_05625.
* 2-Oxobutanoate <=> (S)-2-Aminobutanoate. (S)-2-Aminobutanoate + 2-Oxoglutarate <=> 2-Oxobutanoate + L-Glutamate (R10991, EC 2.6.1.42). Catalysed by branched-chain amino acid aminotransferase: AWM71_02415.
* Mercaptopyruvate => 3-Mercaptolactate. 3-Mercaptolactate + NAD+ <=> Mercaptopyruvate + NADH + H+ (R03104, EC 1.1.1.27). Catalysed by L-lactate dehydrogenase: AWM71_04715, ldh (AWM71_06835).
* O-Phospho-L-serine => L-Cysteine. O-Phospho-L-serine + Hydrogen sulfide <=> L-Cysteine + Orthophosphate (R07274, EC 2.5.1.47). Catalysed by cysteine synthase: AWM71_03140.

Modules complete in this genome:
* Cysteine biosynthesis, serine => cysteine (M00021)
